Iron uptake and transport in root vascular system

Organism: Citrullus lanatus
Source: Plant Reactome R-CLA-9025727; GO: iron ion transport (GO:0006826)

Inferred computationally, by protein orthology, from the curated rice pathway; names of forms and residue numbers follow that pathway's proteins.

Parent pathway: Response to iron deficiency

Steps (the source gives no order; links and order are inferred where one step's product is used by another), forming a cycle whose starting point here is arbitrary:

1. Fe(III)-DMA influx through YSL15 membrane transporter
Equation: Fe(III)-DMA [extracellular region] => Fe(III)-DMA [cytosol]
Where:
  Fe(III)-DMA = complex of 2'-deoxymugineic acid, Fe3+
Next: step 2

2. Export of Fe(III)-DMA from xylem cell to extracellular space
Equation: Fe(III)-DMA [cytosol] => Fe(III)-DMA [extracellular region]
Next: step 1, step 3, step 4

3. Fe(III)-DMA influx through YSL16 membrane transporter
Equation: Fe(III)-DMA [extracellular region] => Fe(III)-DMA [cytosol]
Enzyme or catalyst: Homologues of YSL15 [plasma membrane], iron chelate transmembrane transporter activity
Where:
  Homologues of YSL15 = any of Cla012243, Cla004279
Next: step 2

4. Import of Fe(III)-DMA from extracellular space to phloem cell
Equation: Fe(III)-DMA [extracellular region] => Fe(III)-DMA [cytosol]
Next: step 2

5. Export of Fe(II)-NA from xylem cell to extracellular space
Equation: Fe(II)-NA [cytosol] => Fe(II)-NA [extracellular region]
Where:
  Fe(II)-NA = complex of nicotianamine, Fe2+
  nicotianamine = (S,S,S)-nicotianamine
Next: step 6

6. Import of Fe(II)-NA from extracelluar space to phloem cell
Equation: Fe(II)-NA [extracellular region] => Fe(II)-NA [cytosol]
Enzyme or catalyst: Homologues of YSL15 [plasma membrane], iron-nicotianamine transmembrane transporter activity
Next: step 5

7. DMA efflux mediated by TOM1
Equation: 2'-deoxymugineic acid [cytosol] => 2'-deoxymugineic acid [extracellular region]
Enzyme or catalyst: Cla022916 [plasma membrane], transmembrane transporter activity

8. Fe(II) influx through IRT1 membrane transporter
Equation: Fe2+ [extracellular region] => Fe2+ [cytosol]

9. Fe(II) influx through NRAMP1 membrane transporter
Equation: Fe2+ [extracellular region] => Fe2+ [cytosol]
Enzyme or catalyst: Cla017211 [plasma membrane], iron ion transmembrane transporter activity

10. Export of Fe(II) from xylem cell to extracellular space
Equation: Fe2+ [cytosol] => Fe2+ [extracellular region]

11. Import of Fe(II) from extracellular space to phloem cell
Equation: Fe2+ [extracellular region] => Fe2+ [cytosol]
Enzyme or catalyst: Homologues of IRT1 [plasma membrane], zinc ion transmembrane transporter activity
Where:
  Homologues of IRT1 = any of Cla023269, Cla005485

12. DMA efflux mediated by TOM2
Equation: 2'-deoxymugineic acid [cytosol] => 2'-deoxymugineic acid [extracellular region]
Enzyme or catalyst: Cla022916 [plasma membrane], transmembrane transporter activity

Participating genes (6): Cla004279, Cla005485, Cla012243, Cla017211, Cla022916, Cla023269